A KEGG organism pathway
Organism: Trichoplusia ni (cabbage looper) (Eukaryotes > Animals > Insects > Lepidoptera)
The steps and any description are KEGG's general ones. This genome's genes are matched to them by orthology.

## Reaction sequence 1
1) Pantothenate => D-4'-Phosphopantothenate. ATP + Pantothenate <=> ADP + D-4'-Phosphopantothenate (R03018, EC 2.7.1.33). Catalysed by type II pantothenate kinase: 113492264, 113492265, 113492731.
2) D-4'-Phosphopantothenate => (R)-4'-Phosphopantothenoyl-L-cysteine. ATP + D-4'-Phosphopantothenate + L-Cysteine <=> AMP + Diphosphate + (R)-4'-Phosphopantothenoyl-L-cysteine (R04230, EC 6.3.2.51). Catalysed by phosphopantothenate---cysteine ligase (ATP): Ppcs (113493400).
3) (R)-4'-Phosphopantothenoyl-L-cysteine => Pantetheine 4'-phosphate. (R)-4'-Phosphopantothenoyl-L-cysteine <=> Pantetheine 4'-phosphate + CO2 (R03269, EC 4.1.1.36). Catalysed by phosphopantothenoylcysteine decarboxylase: 113501777, 113501912.
4) Pantetheine 4'-phosphate <=> Dephospho-CoA. ATP + Pantetheine 4'-phosphate <=> Diphosphate + Dephospho-CoA (R03035, EC 2.7.7.3). Catalysed by phosphopantetheine adenylyltransferase / dephospho-CoA kinase: Ppat-Dpck (113499988).
5) Dephospho-CoA => CoA. ATP + Dephospho-CoA <=> ADP + CoA (R00130, EC 2.7.1.24). Catalysed by phosphopantetheine adenylyltransferase / dephospho-CoA kinase: Ppat-Dpck.

## Reaction sequence 2
1) Uracil <=> 5,6-Dihydrouracil. 5,6-Dihydrouracil + NADP+ <=> Uracil + NADPH + H+ (R00978, EC 1.3.1.2). Catalysed by dihydropyrimidine dehydrogenase (NADP+): su(r) (113494686).
2) 5,6-Dihydrouracil => 3-Ureidopropionate. 5,6-Dihydrouracil + H2O <=> 3-Ureidopropionate (R02269, EC 3.5.2.2). Catalysed by dihydropyrimidinase: CRMP (113497922).
3) 3-Ureidopropionate => beta-Alanine. 3-Ureidopropionate + H2O <=> beta-Alanine + CO2 + Ammonia (R00905, EC 3.5.1.6). Catalysed by beta-ureidopropionase: 113503346.
4) New starting compound: Thymine => (R)-5,6-Dihydrothymine. (R)-5,6-Dihydrothymine + NADP+ <=> Thymine + NADPH + H+ (R01415, EC 1.3.1.2). Catalysed by dihydropyrimidine dehydrogenase (NADP+): su(r).
5) (R)-5,6-Dihydrothymine => (R)-3-Ureidoisobutyrate. (R)-5,6-Dihydrothymine + H2O <=> (R)-3-Ureidoisobutyrate (R03055, EC 3.5.2.2). Catalysed by dihydropyrimidinase: CRMP.
6) (R)-3-Ureidoisobutyrate => (R)-3-Amino-2-methylpropanoate. (R)-3-Ureidoisobutyrate + H2O <=> (R)-3-Amino-2-methylpropanoate + CO2 + Ammonia (R04666, EC 3.5.1.6). Catalysed by beta-ureidopropionase: 113503346.

## Further reactions
  L-Valine <=> 3-Methyl-2-oxobutanoic acid. L-Valine + 2-Oxoglutarate <=> 3-Methyl-2-oxobutanoic acid + L-Glutamate (R01214, EC 2.6.1.42). Catalysed by branched-chain amino acid aminotransferase: Bcat (113508289).
  L-Aspartate => beta-Alanine. L-Aspartate <=> beta-Alanine + CO2 (R00489, EC 4.1.1.11). Catalysed by sulfinoalanine decarboxylase / aspartate 1-decarboxylase: black (113497156), 113499306.
  3-Aminopropanal => beta-Alanine. 3-Aminopropanal + NAD+ + H2O <=> beta-Alanine + NADH + H+ (R00904, EC 1.2.1.3). Catalysed by aldehyde dehydrogenase (NAD+): 113497199, 113497201, 113500921, 113500922, 113500923, Aldh-III (113503383), Aldh (113503573).
  Pantetheine => Pantetheine 4'-phosphate. ATP + Pantetheine <=> ADP + Pantetheine 4'-phosphate (R02971, EC 2.7.1.33). Catalysed by type II pantothenate kinase: 113492264, 113492265, 113492731.
  N-((R)-Pantothenoyl)-L-cysteine => (R)-4'-Phosphopantothenoyl-L-cysteine. ATP + N-((R)-Pantothenoyl)-L-cysteine <=> ADP + (R)-4'-Phosphopantothenoyl-L-cysteine (R04391, EC 2.7.1.33). Catalysed by type II pantothenate kinase: 113492264, 113492265, 113492731.

## Compounds on the reference map, across all species
CoA; Pyruvate; L-Aspartate; Adenosine 3',5'-bisphosphate; L-Cysteine; beta-Alanine; Uracil; 3-Methyl-2-oxobutanoic acid; L-Valine; Acyl-carrier protein; 5,6-Dihydrouracil; (R)-Pantoate; Spermine; Pantetheine; Pantothenate; Dephospho-CoA; 2-Dehydropantoate; (R)-4-Dehydropantoate; (R)-3,3-Dimethylmalate; Pantetheine 4'-phosphate; 3-Ureidopropionate; D-4'-Phosphopantothenate; Apo-[acyl-carrier protein]; N-((R)-Pantothenoyl)-L-cysteine; (R)-2,3-Dihydroxy-3-methylbutanoate; (R)-4'-Phosphopantothenoyl-L-cysteine; 3-Aminopropanal; Pantothenol; (S)-2-Acetolactate; (R)-4-Phosphopantoate

The pathway described above: Pantothenate and CoA biosynthesis - Trichoplusia ni (cabbage looper)
KEGG pathway tnl00770
Class: Metabolism > Metabolism of cofactors and vitamins

## Modules complete in this genome
  Pyrimidine degradation, uracil => beta-alanine, thymine => 3-aminoisobutanoate (M00046)
  Coenzyme A biosynthesis, pantothenate => CoA (M00120)

## Related pathways
  Glycolysis / Gluconeogenesis; Pyrimidine metabolism; Alanine, aspartate and glutamate metabolism; Cysteine and methionine metabolism; Arginine and proline metabolism; beta-Alanine metabolism; Propanoate metabolism
